MapMan bin: Protein modification > S-nitrosylation > protein-S-nitrosothiol reductase (TRX5)
Species: Phyllostachys edulis
Database: MapMan bin assignment (PLAZA 5.0)
Identifier: 18.7.2
Parent bin: Protein modification > S-nitrosylation

Genes assigned to this bin (3):
- PH02Gene08468
- PH02Gene32372
- PH02Gene23694
